Organism: Bradyrhizobium cytisi. Proteins placed by automatic annotation (unreviewed entries).

Sub-pathway: D-ribose 5-phosphate from D-ribulose 5-phosphate (non-oxidative stage)
Step 1 of 1: ribose-5-phosphate isomerase (EC 5.3.1.6). Genes: rpiA (FXB38_22550, A0A5S4WN42)
  aldehydo-D-ribose 5-phosphate = D-ribulose 5-phosphate [RHEA:14657]

Sub-pathway: D-glyceraldehyde 3-phosphate and beta-D-fructose 6-phosphate from D-ribose 5-phosphate and D-xylulose 5-phosphate (non-oxidative stage)
Step 2 of 3: transaldolase (EC 2.2.1.2). Genes: tal (FXB38_30840, A0A5S4W4J9)
  D-sedoheptulose 7-phosphate + D-glyceraldehyde 3-phosphate = D-erythrose 4-phosphate + beta-D-fructose 6-phosphate [RHEA:17053]

Sub-pathway: D-ribulose 5-phosphate from D-glucose 6-phosphate (oxidative stage)
Step 1 of 3: glucose-6-phosphate dehydrogenase (NADP(+)) (EC 1.1.1.49); glucose-6-phosphate dehydrogenase [NAD(P)(+)] (EC 1.1.1.363). Genes: zwf (FXB38_30850, A0A5S4W7Z6)
  D-glucose 6-phosphate + NADP(+) = 6-phospho-D-glucono-1,5-lactone + NADPH + H(+) [RHEA:15841]
Step 2 of 3: 6-phosphogluconolactonase (EC 3.1.1.31). Genes: pgl (FXB38_30855, A0A5S4WL35)
  6-phospho-D-glucono-1,5-lactone + H2O = 6-phospho-D-gluconate + H(+) [RHEA:12556]

Not placed at a step:
Other members. Genes: gnd (FXB38_30845, A0A5S4WA18)

Pathway: pentose phosphate pathway (carbohydrate degradation) in Bradyrhizobium cytisi.
